A KEGG organism pathway
Organism: Providencia hangzhouensis (Prokaryotes > Bacteria > Enterobacteria > Providencia)
Projected from a reference pathway through KEGG orthologs, so not all of it need apply to this organism.

Reactions:
L-Glutamate => L-Glutamyl 5-phosphate. ATP + L-Glutamate <=> ADP + L-Glutamyl 5-phosphate (R00239, EC 2.7.2.11). Catalysed by glutamate 5-kinase: proB (PZ638_04425).
L-Glutamyl 5-phosphate => L-Glutamate 5-semialdehyde. L-Glutamate 5-semialdehyde + Orthophosphate + NADP+ <=> L-Glutamyl 5-phosphate + NADPH + H+ (R03313, EC 1.2.1.41). Catalysed by glutamate-5-semialdehyde dehydrogenase: proA (PZ638_04430).

This pathway is Carbapenem biosynthesis - Providencia hangzhouensis.
KEGG pathway phag00332
Class: Metabolism > Biosynthesis of other secondary metabolites

Carbapenems are broad-spectrum beta-lactam antibiotics, which are often considered as the antibiotics of last resort. A naturally occurring carbapenem, thienamycin, was first discovered in Streptomyces cattleya. This diagram shows how a simple carbapenem, carbapenem-3-carboxylate, is synthesized from malonyl-CoA and pyrroline-5-carboxylate. For structurally complex carbapenems, such as thienamycin, olivanic acid, epi-thienamycin and carbapenems of the OA-6129 group, uncertainty remains about the mechanism and timing for the inversion of the C-5 carbapenam bridgehead, the desaturation of the C-2/C-3 bond and the attachment of the C-2 and C-6 side chains.
